Ligases: forming carbon-sulfur bonds (EC 6.2) in the metabolic network rhea_HUMAN of Homo sapiens (Human)

- phytanate--CoA ligase: phytanoyl-CoA(4-) + diphosphate + AMP <=> CoA + ATP + 3,7,11,15-tetramethylhexadecanoate [generic compartment 1]. Genes: SLC27A2 or ACSL1. EC 6.2.1.24
- long-chain-fatty-acid--CoA ligase: octadecanoyl-CoA + diphosphate + AMP <=> CoA + ATP + octadecanoate [generic compartment 1]. Genes: SLC27A5 or ACSL3. EC 6.2.1.3
- medium-chain acyl-CoA ligase: butanoyl-CoA + diphosphate + AMP <=> CoA + ATP + butanoate [generic compartment 1]. Genes: ACSM1 or ACSM2A or ACSM2B or ACSM3 or ACSS3. EC 6.2.1.2, 6.2.1.17, 6.2.1.1
- long-chain-fatty-acid--CoA ligase: (9Z)-octadecenoyl-CoA + diphosphate + AMP <=> CoA + (9Z)-octadecenoate + ATP [generic compartment 1]. Genes: SLC27A4 or SLC27A6 or SLC27A2 or ACSL1 or ACSBG2 or ACSL3 or ACSL5 or SLC27A3. EC 6.2.1.3
- benzoate--CoA ligase: benzoyl-CoA + diphosphate + AMP <=> CoA + ATP + benzoate [generic compartment 1]. Genes: ACSM1 or ACSM2A or ACSM2B. EC 6.2.1.25, 6.2.1.2
- long-chain-fatty-acid--CoA ligase: (9Z,12Z)-octadecadienoate + CoA + ATP <=> diphosphate + AMP + (9Z,12Z)-octadecadienoyl-CoA [generic compartment 1]. Genes: ACSBG2 or ACSL3 or SLC27A3. EC 6.2.1.3
- long-chain-fatty-acid--CoA ligase: diphosphate + AMP + a long-chain fatty acyl-CoA <=> CoA + ATP + a long-chain fatty acid [generic compartment 1]. Genes: SLC27A1 or SLC27A4 or SLC27A6 or SLC27A2 or SLC27A5 or ACSL1 or ACSBG1 or ACSBG2 or ACSL3 or ACSL4 or ACSL5 or ACSL6 or SLC27A3. EC 6.2.1.3
- long-chain-fatty-acid--CoA ligase: (2E)-hexadecenoyl-CoA + diphosphate + AMP <=> CoA + ATP + (E)-hexadec-2-enoate [generic compartment 1]. Genes: SLC27A4 or SLC27A2 or ACSL1 or ACSBG1 or ACSL3 or ACSL4 or ACSL5 or ACSL6. EC 6.2.1.3
- arachidonate--CoA ligase: (4Z,7Z,10Z,13Z,16Z,19Z)-docosahexaenoyl-CoA + diphosphate + AMP <=> CoA + ATP + (4Z,7Z,10Z,13Z,16Z,19Z)-docosahexaenoate [generic compartment 1]. Genes: SLC27A2 or ACSL3. EC 6.2.1.15
- acetate--CoA ligase: 2-methylpropanoyl-CoA + diphosphate + AMP <=> 2-methylpropanoate + CoA + ATP [generic compartment 1]. Genes: ACSM3. EC 6.2.1.1
- acetate--CoA ligase: diphosphate + (2S)-2-methylbutanoyl-CoA + AMP <=> CoA + 2-methylbutanoate + ATP [generic compartment 1]. Genes: ACSM3. EC 6.2.1.1
- cholate--CoA ligase: diphosphate + AMP + lithocholoyl-CoA <=> CoA + lithocholate + ATP [generic compartment 1]. Genes: SLC27A5. EC 6.2.1.7
- medium-chain acyl-CoA ligase: diphosphate + AMP + a medium-chain fatty acyl-CoA <=> CoA + ATP + a medium-chain fatty acid [generic compartment 1]. Genes: ACSL3 or ACSM1 or ACSF2 or ACSM2A or ACSM2B or ACSM3 or ACSM4 or ACSM5 or ACSM6. EC 6.2.1.2
- long-chain-fatty-acid--CoA ligase: (9Z,12Z,15Z)-octadecatrienoyl-CoA + diphosphate + AMP <=> (9Z,12Z,15Z)-octadecatrienoate + CoA + ATP [generic compartment 1]. Genes: SLC27A2 or ACSL3. EC 6.2.1.3
- cholate--CoA ligase: deoxycholoyl-CoA + diphosphate + AMP <=> CoA + deoxycholate + ATP [generic compartment 1]. Genes: SLC27A5. EC 6.2.1.7
- succinate--CoA ligase (ADP-forming): succinyl-CoA + ADP + phosphate <=> CoA + ATP + succinate [generic compartment 1]. Genes: SUCLG1 or SUCLA2. EC 6.2.1.5
- succinate--CoA ligase (GDP-forming): GDP + succinyl-CoA + phosphate <=> GTP + CoA + succinate [generic compartment 1]. Genes: SUCLG1 or SUCLG2. EC 6.2.1.4
- cholate--CoA ligase: (25R)-3alpha,7alpha,12alpha-trihydroxy-5beta-cholestan-26-oyl-CoA + diphosphate + AMP <=> CoA + ATP + (25R)-3alpha,7alpha,12alpha-trihydroxy-5beta-cholestan-26-oate [generic compartment 1]. Genes: SLC27A2 or SLC27A5. EC 6.2.1.7
- cholate--CoA ligase: choloyl-CoA + diphosphate + AMP <=> CoA + cholate + ATP [generic compartment 1]. Genes: SLC27A5. EC 6.2.1.7
- medium-chain acyl-CoA ligase: hexanoyl-CoA + diphosphate + AMP <=> CoA + ATP + hexanoate [generic compartment 1]. Genes: ACSM1 or ACSM2A or ACSM2B or ACSM4. EC 6.2.1.2
- long-chain-fatty-acid--CoA ligase: eicosanoyl-CoA + diphosphate + AMP <=> CoA + ATP + eicosanoate [generic compartment 1]. Genes: SLC27A5 or ACSL3. EC 6.2.1.3
- acetoacetate--CoA ligase: acetoacetyl-CoA + diphosphate + AMP <=> CoA + ATP + acetoacetate [generic compartment 1]. Genes: AACS. EC 6.2.1.16
- propionate--CoA ligase: propanoate + CoA + ATP <=> propanoyl-CoA + diphosphate + AMP [generic compartment 1]. Genes: ACSS2 or ACSM3 or ACSS3 or ACSS1. EC 6.2.1.17, 6.2.1.1
- acetate--CoA ligase: acetyl-CoA + diphosphate + AMP <=> CoA + ATP + acetate [generic compartment 1]. Genes: ACSS2 or ACSS3 or ACSS1 or DIP2A. EC 6.2.1.1, 6.2.1.17
- medium-chain acyl-CoA ligase: decanoate + CoA + ATP <=> decanoyl-CoA + diphosphate + AMP [generic compartment 1]. Genes: ACSM1 or ACSM2A or ACSM2B or ACSM4. EC 6.2.1.2
- medium-chain acyl-CoA ligase: dodecanoyl-CoA + diphosphate + AMP <=> CoA + ATP + dodecanoate [generic compartment 1]. Genes: ACSL3 or ACSM1 or ACSM4. EC 6.2.1.2, 6.2.1.3
- long-chain-fatty-acid--CoA ligase: tetradecanoyl-CoA + diphosphate + AMP <=> CoA + ATP + tetradecanoate [generic compartment 1]. Genes: ACSL3 or ACSM1. EC 6.2.1.3
- long-chain-fatty-acid--CoA ligase: hexadecanoate + CoA + ATP <=> hexadecanoyl-CoA + diphosphate + AMP [generic compartment 1]. Genes: SLC27A4 or SLC27A2 or ACSL1 or ACSBG1 or ACSBG2 or ACSL3 or ACSL4 or ACSL5 or ACSL6 or ACSM1 or SLC27A3. EC 6.2.1.3
- long-chain-fatty-acid--CoA ligase: (9Z)-hexadecenoate + CoA + ATP <=> diphosphate + (9Z)-hexadecenoyl-CoA + AMP [generic compartment 1]. Genes: ACSL3. EC 6.2.1.3
- long-chain-fatty-acid--CoA ligase: (5Z,8Z,11Z,14Z)-eicosatetraenoyl-CoA + diphosphate + AMP <=> (5Z,8Z,11Z,14Z)-eicosatetraenoate + CoA + ATP [generic compartment 1]. Genes: SLC27A1 or SLC27A4 or SLC27A6 or SLC27A2 or ACSL1 or ACSBG2 or ACSL3 or ACSL4 or ACSL5 or ACSL6 or SLC27A3. EC 6.2.1.3, 6.2.1.15
- medium-chain acyl-CoA ligase: octanoyl-CoA + diphosphate + AMP <=> CoA + ATP + octanoate [generic compartment 1]. Genes: ACSM1 or ACSF2 or ACSM2A or ACSM2B or ACSM3 or ACSM4. EC 6.2.1.2
- malonate--CoA ligase: malonyl-CoA + diphosphate + AMP <=> CoA + ATP + malonate [generic compartment 1]. Genes: ACSF3. EC 6.2.1.76
- long-chain-fatty-acid--CoA ligase: (5Z,8Z,11Z,14Z,17Z)-eicosapentaenoyl-CoA + diphosphate + AMP <=> CoA + ATP + (5Z,8Z,11Z,14Z,17Z)-eicosapentaenoate [generic compartment 1]. Genes: ACSL3. EC 6.2.1.3
- long-chain-fatty-acid--CoA ligase: diphosphate + chenodeoxycholoyl-CoA + AMP <=> CoA + ATP + chenodeoxycholate [generic compartment 1]. Genes: SLC27A5. EC 6.2.1.3, 6.2.1.7
